N-acetylneuraminate degradation in Citrobacter rodentium ICC168

Class: Amino-sugar metabolism. Proteins placed by automatic annotation (unreviewed entries).

Sub-pathway: D-fructose 6-phosphate from N-acetylneuraminate
Step 1 of 5: N-acetylneuraminate lyase (EC 4.1.3.3). Genes: nanA (ROD_45971, D2TP59)
  aceneuramate = aldehydo-N-acetyl-D-mannosamine + pyruvate [RHEA:23296]
Step 2 of 5: N-acylmannosamine kinase (EC 2.7.1.60). Genes: nanK (ROD_46001, D2TP62)
  an N-acyl-D-mannosamine + ATP = an N-acyl-D-mannosamine 6-phosphate + ADP + H(+) [RHEA:23832]
Step 3 of 5: N-acylglucosamine-6-phosphate 2-epimerase (EC 5.1.3.9). Genes: nanE (ROD_45991, D2TP61)
  an N-acyl-D-glucosamine 6-phosphate = an N-acyl-D-mannosamine 6-phosphate [RHEA:23932]
Step 5 of 5: glucosamine-6-phosphate deaminase (EC 3.5.99.6). Genes: nagB (ROD_06801, D2TNI4)
  alpha-D-glucosamine 6-phosphate + H2O = beta-D-fructose 6-phosphate + NH4(+) [RHEA:12172]
